One subsystem of EMBL GEMs Bacillus kribbensis DSM 17871, a genome-scale metabolic model of Bacillus kribbensis DSM 17871: 25 reactions and 12 genes.
The model file names no subsystems; reactions are grouped by the subsystem or pathway that their identifiers have in BiGG, VMH, KEGG or MetaCyc, so a group may be only a fragment of its pathway.

- L-alanine-L-glutamate + H2O => L-Alanine + L-Glutamate in the cytosol. L-alanyl-gamma-L-glutamate peptidase (EC 3.4.13.18), encoded by WP_026694711.1.
- H2O + Two disacharide linked murein units, pentapeptide crosslinked tetrapeptide (A2pm->D-ala) (middle of chain) => Two linked disacharide pentapeptide and tetrapeptide murein units (uncrosslinked, middle of chain) in the periplasm. Murein D,D-endopeptidase (murein5px4p) (periplasm), encoded by WP_026694004.1.
- H2O + Three disacharide linked murein units (tetrapeptide crosslinked tetrapeptide (A2pm->D-ala) & tetrapeptide corsslinked tetrapeptide (A2pm->D-ala)) (middle of chain) => Three disacharide linked murein units (tetrapeptide crosslinked tetrapeptide (A2pm->D-ala), one uncrosslinked tetrapaptide) (middle of chain) in the periplasm. Murein D,D-endopeptidase (murein4px4px4p) (periplasm), encoded by WP_026694004.1.
- Three disacharide linked murein units (tetrapeptide crosslinked tetrapeptide (A2pm->D-ala), one uncrosslinked tetrapaptide) (middle of chain) => N-Acetyl-D-glucosamine(anhydrous)N-Acetylmuramyl-tetrapeptide + Two disacharide linked murein units, tetrapeptide corsslinked tetrapeptide (A2pm->D-ala) (middle of chain) in the periplasm. Murein lytic transglycosylase (murein4px4p4p) (periplasm), encoded by WP_035322335.1 or WP_081415837.1.
- N-Acetyl-D-glucosamine(anhydrous)N-Acetylmuramyl-tetrapeptide + H2O => L-alanine-D-glutamate-meso-2,6-diaminoheptanedioate-D-alanine + N-Acetyl-D-glucosamine(anhydrous)N-Acetylmuramic acid in the periplasm. N-Acetyl-D-glucosamine(anhydrous)N-Acetylmuramyl-tetrapeptide amidase (periplasm), encoded by WP_026694177.1.
- N-Acetyl-D-glucosamine(anhydrous)N-Acetylmuramyl-tetrapeptide [periplasm] + H+ [periplasm] => N-Acetyl-D-glucosamine(anhydrous)N-Acetylmuramyl-tetrapeptide [cytosol] + H+ [cytosol]. GlcNAc-anhMurNAc tetrapeptide transport in via proton symport (periplasm), no gene assigned.
- N-Acetyl-D-glucosamine(anhydrous)N-Acetylmuramyl-tetrapeptide + H2O => L-alanine-D-glutamate-meso-2,6-diaminoheptanedioate-D-alanine + N-Acetyl-D-glucosamine(anhydrous)N-Acetylmuramic acid in the cytosol. N-Acetyl-D-glucosamine(anhydrous)N-Acetylmuramyl-tetrapeptide amidase, encoded by WP_026694177.1.
- L-alanine-D-glutamate-meso-2,6-diaminoheptanedioate-D-alanine + H2O => L-alanine-D-glutamate-meso-2,6-diaminoheptanedioate + D-Alanine in the cytosol. Tetrapeptide L,D-carboxypeptidase, encoded by WP_026692289.1.
- L-alanine-D-glutamate-meso-2,6-diaminoheptanedioate + ATP + UDP-N-acetylmuramate => ADP + H+ + Phosphate + UDP-N-acetylmuramoyl-L-alanyl-D-gamma-glutamyl-meso-2,6-diaminopimelate in the cytosol. UDP-N-acetylmuramate:L-alanyl-gamma-D-glutamyl-meso-diaminopimelate ligase, no gene assigned.
- N-Acetyl-D-glucosamine(anhydrous)N-Acetylmuramic acid + H2O => N-Acetyl-D-glucosamine + 1,6-anhydrous-N-Acetylmuramate in the cytosol. N-Acetyl-D-glucosamine(anhydrous)N-Acetylmuramyl beta -1,4-N-acetylglucosaminidase, encoded by WP_026693916.1.
- N-Acetyl-D-glucosamine + ATP => N-Acetyl-D-glucosamine 6-phosphate + ADP + H+ in the cytosol. N-acetylglucosamine kinase (EC 2.7.1.59), no gene assigned.
- 1,6-anhydrous-N-Acetylmuramate + ATP + H2O => N-acetylmuramate 6-phosphate + ADP + H+ in the cytosol. 1,6-anhydrous-N-Acetylmuramate kinase, no gene assigned.
- N-Acetyl-D-glucosamine(anhydrous)N-Acetylmuramyl-tetrapeptide + H2O => D-Alanine + N-Acetyl-D-glucosamine(anhydrous)N-Acetylmuramyl-tripeptide in the cytosol. N-Acetyl-D-glucosamine(anhydrous)N-Acetylmuramyl-tetrapeptide L,D-carboxypeptidase, encoded by WP_026692289.1.
- N-Acetyl-D-glucosamine(anhydrous)N-Acetylmuramyl-tripeptide + H2O => L-alanine-D-glutamate-meso-2,6-diaminoheptanedioate + N-Acetyl-D-glucosamine(anhydrous)N-Acetylmuramic acid in the cytosol. N-Acetyl-D-glucosamine(anhydrous)N-Acetylmuramyl-tripeptide amidase, encoded by WP_026694177.1.
- N-Acetyl-D-glucosamine(anhydrous)N-Acetylmuramyl-tripeptide + H2O => N-Acetyl-D-glucosamine + 1,6-anhydrous-N-Acetylmuramyl-tripeptide in the cytosol. N-Acetyl-D-glucosamine(anhydrous)N-Acetylmuramyl-tripeptide beta -1,4-N-acetylglucosaminidase, encoded by WP_026693916.1.
- 1,6-anhydrous-N-Acetylmuramyl-tripeptide + H2O => L-alanine-D-glutamate-meso-2,6-diaminoheptanedioate + 1,6-anhydrous-N-Acetylmuramate in the cytosol. Anhydrous-N-Acetylmuramyl-tripeptide amidase, encoded by WP_026694177.1.
- N-Acetyl-D-glucosamine(anhydrous)N-Acetylmuramyl-tetrapeptide + H2O => N-Acetyl-D-glucosamine + 1,6-anhydrous-N-Acetylmuramyl-tetrapeptide in the cytosol. N-Acetyl-D-glucosamine(anhydrous)N-Acetylmuramyl-tetrapeptide beta -1,4-N-acetylglucosaminidase, encoded by WP_026693916.1.
- 1,6-anhydrous-N-Acetylmuramyl-tetrapeptide + H2O => L-alanine-D-glutamate-meso-2,6-diaminoheptanedioate-D-alanine + 1,6-anhydrous-N-Acetylmuramate in the cytosol. Anhydrous-N-Acetylmuramyl-tetrapeptide amidase, encoded by WP_026694177.1.
- 1,6-anhydrous-N-Acetylmuramyl-tetrapeptide + H2O => D-Alanine + 1,6-anhydrous-N-Acetylmuramyl-tripeptide in the cytosol. Anhydrous-N-Acetylmuramyl-tetrapeptide L,D-carboxypeptidase, encoded by WP_026692289.1.
- H2O + Two disacharide linked murein units, tetrapeptide corsslinked tetrapeptide (A2pm->D-ala) (middle of chain) => Two linked disacharide tetrapeptide murein units (uncrosslinked, middle of chain) in the periplasm. Murein D,D-endopeptidase (murein4px4p) (periplasm), encoded by WP_026694004.1.
- Two linked disacharide tetrapeptide murein units (uncrosslinked, middle of chain) => 2 N-Acetyl-D-glucosamine(anhydrous)N-Acetylmuramyl-tetrapeptide in the periplasm. Murein lytic transglycosylase (murein4p4p) (periplasm), encoded by WP_035322335.1 or WP_081415837.1.
- H2O + Two disacharide linked murein units, tripeptide crosslinked tripeptide (A2pm->A2pm) (middle of chain) => Two linked disacharide tripeptide murein units (uncrosslinked, middle of chain) in the periplasm. Murein L,D-endopeptidase (murein3px3p) (periplasm), encoded by WP_026692441.1 or WP_026692609.1 or WP_026693184.1 or WP_026693652.1 or WP_026695840.1.
- Two linked disacharide tripeptide murein units (uncrosslinked, middle of chain) => 2 N-Acetyl-D-glucosamine(anhydrous)N-Acetylmuramyl-tripeptide in the periplasm. Murein lytic transglycosylase (murein3p3p) (periplasm), encoded by WP_035322335.1 or WP_081415837.1.
- N-Acetyl-D-glucosamine(anhydrous)N-Acetylmuramyl-tripeptide + H2O => L-alanine-D-glutamate-meso-2,6-diaminoheptanedioate + N-Acetyl-D-glucosamine(anhydrous)N-Acetylmuramic acid in the periplasm. N-Acetyl-D-glucosamine(anhydrous)N-Acetylmuramyl-tripeptide amidase (periplasm), encoded by WP_026694177.1.
- H2O + Two disacharide linked murein units, pentapeptide corsslinked tripeptide (A2pm->A2pm) (middle of chain) => Two linked disacharide pentapeptide and tripeptide murein units (uncrosslinked, middle of chain) in the periplasm. Murein L,D-endopeptidase (murein5px3p) (periplasm), encoded by WP_026692441.1 or WP_026692609.1 or WP_026693184.1 or WP_026693652.1 or WP_026695840.1.

Genes: WP_026692289.1, WP_026694177.1, WP_026693916.1, WP_026694711.1, WP_026694004.1, WP_026692441.1, WP_026692609.1, WP_026693184.1, WP_026693652.1, WP_026695840.1, WP_035322335.1, WP_081415837.1

Subsystem: Murein Recycling